DTTP biosynthesis in Pachysolen tannophilus NRRL Y-2460

Class: Pyrimidine metabolism. Proteins placed by automatic annotation (unreviewed entries).

Member: thymidylate synthase (EC 2.1.1.45). Genes: PACTADRAFT_661 (A0A1E4U2D7)
  dUMP + (6R)-5,10-methylene-5,6,7,8-tetrahydrofolate = 7,8-dihydrofolate + dTMP [RHEA:12104]
